A KEGG organism pathway
Organism: Boseongicola sp. MH-Pat-all_autometa_1-3 (Prokaryotes > Bacteria > Alphaproteobacteria > Boseongicola)
Projected from a reference pathway through KEGG orthologs, so not all of it need apply to this organism.
Only part of this genome's gene assignments is listed here.

[Reaction sequence 1 (genes listed for only part of it)]
1. Catechol => cis,cis-Muconate. Reaction R00817.
2. cis,cis-Muconate <=> (S)-5-Oxo-2,5-dihydrofuran-2-acetate (R06989, EC 5.5.1.1). Catalysed by muconate cycloisomerase: GKR98_06915.
3. (S)-5-Oxo-2,5-dihydrofuran-2-acetate <=> 2-Oxo-2,3-dihydrofuran-5-acetate. Reaction R06990.
4. 2-Oxo-2,3-dihydrofuran-5-acetate => 3-Oxoadipate. 2-Oxo-2,3-dihydrofuran-5-acetate + H2O <=> 3-Oxoadipate (R02991, EC 3.1.1.24). Catalysed by 3-oxoadipate enol-lactonase: pcaD (GKR98_10465).

[Further reactions]
- Cyclohexane-1-carboxylate => trans-4-Hydroxycyclohexanecarboxylate. Cyclohexane-1-carboxylate + 2 Reduced ferredoxin + Oxygen + 2 H+ <=> trans-4-Hydroxycyclohexanecarboxylate + 2 Oxidized ferredoxin + H2O (R13327, EC 1.14.15.40). Catalysed by 3-phenylpropionate/trans-cinnamate dioxygenase ferredoxin reductase component: GKR98_17645.
- 3-Oxoadipyl-CoA => Succinyl-CoA + Acetyl-CoA. Succinyl-CoA + Acetyl-CoA <=> CoA + 3-Oxoadipyl-CoA (R00829, EC 2.3.1.174). Catalysed by 3-oxoadipyl-CoA thiolase: pcaF (GKR98_14070).
- 3,4-Dihydroxybenzoate => 3-Carboxy-cis,cis-muconate. 3,4-Dihydroxybenzoate + Oxygen <=> 3-Carboxy-cis,cis-muconate (R01631, EC 1.13.11.3). Catalysed by protocatechuate 3,4-dioxygenase, beta subunit: pcaH (GKR98_08840).
- 2-Carboxy-2,5-dihydro-5-oxofuran-2-acetate <=> 2-Oxo-2,3-dihydrofuran-5-acetate. 2-Carboxy-2,5-dihydro-5-oxofuran-2-acetate <=> 2-Oxo-2,3-dihydrofuran-5-acetate + CO2 (R03470, EC 4.1.1.44). Catalysed by 4-carboxymuconolactone decarboxylase: pcaC (GKR98_08845).

This pathway is Benzoate degradation - Boseongicola sp. MH-Pat-all_autometa_1-3.
KEGG pathway bosg00362
Class: Metabolism > Xenobiotics biodegradation and metabolism
